A KEGG organism pathway
Organism: Crossiella sp. CA-258035 (Prokaryotes > Bacteria > Actinomycetota > Crossiella)
The steps and any description are KEGG's general ones. This genome's genes are matched to them by orthology.

[Reactions]
  Succinate + Quinone => Fumarate + Hydroquinone. Quinone + Succinate <=> Hydroquinone + Fumarate (R02164, EC 1.3.5.1). Catalysed by succinate dehydrogenase flavoprotein subunit: sdhA (N8J89_04120), N8J89_09800, N8J89_12455; succinate dehydrogenase iron-sulfur subunit: N8J89_04115, N8J89_09805, N8J89_12460; succinate dehydrogenase cytochrome b subunit: sdhC (N8J89_04130), N8J89_12450; succinate dehydrogenase membrane anchor subunit: N8J89_04125.
  Ubiquinone + NADH + H+ => Ubiquinol + NAD+. Ubiquinone + NADH + H+ + 4 H+ <=> Ubiquinol + NAD+ + 4 H+ (R11945, EC 7.1.1.2). Catalysed by NADH-quinone oxidoreductase subunit A: N8J89_38870; NADH-quinone oxidoreductase subunit B: nuoB (N8J89_38750), N8J89_38865; NADH-quinone oxidoreductase subunit C: N8J89_38745, N8J89_38860; NADH-quinone oxidoreductase subunit D: N8J89_01795, N8J89_38855; NADH-quinone oxidoreductase subunit E: nuoE (N8J89_38850); NADH-quinone oxidoreductase subunit F: N8J89_14695, nuoF (N8J89_38845); NADH-quinone oxidoreductase subunit G: N8J89_38840; NADH-quinone oxidoreductase subunit H: nuoH (N8J89_38835); NADH-quinone oxidoreductase subunit I: N8J89_38740, nuoI (N8J89_38830); NADH-quinone oxidoreductase subunit J: N8J89_38825; NADH-quinone oxidoreductase subunit K: nuoK (N8J89_38820); NADH-quinone oxidoreductase subunit L: nuoL (N8J89_38815); NADH-quinone oxidoreductase subunit M: N8J89_38810; NADH-quinone oxidoreductase subunit N: nuoN (N8J89_38805).

[Other genes on the map]
  N8J89_10945: NAD(P)/FAD-dependent oxidoreductase [K03885; EC 1.6.5.9]
  N8J89_22585: NAD(P)/FAD-dependent oxidoreductase [K03885; EC 1.6.5.9]
  N8J89_37395: NAD(P)/FAD-dependent oxidoreductase [K03885; EC 1.6.5.9]
  N8J89_09315: ubiquinol-cytochrome c reductase iron-sulfur subunit [K03890; EC 7.1.1.8]
  N8J89_09320: cytochrome bc complex cytochrome b subunit [K03891; EC 7.1.1.8]
  N8J89_09310: cytochrome c [K03889; EC 7.1.1.8]
  N8J89_14265: heme o synthase [K02257; EC 2.5.1.141]
  N8J89_09285: cytochrome c oxidase subunit 4 [K27109; EC 7.1.1.9]
  N8J89_09305: heme-copper oxidase subunit III [K02276; EC 7.1.1.9]
  ctaD (N8J89_20225): cytochrome c oxidase subunit I [K02274; EC 7.1.1.9]
  ctaD (N8J89_35570): cytochrome c oxidase subunit I [K02274; EC 7.1.1.9]
  N8J89_09280: cytochrome c oxidase subunit II [K02275; EC 7.1.1.9]
  N8J89_14320: COX15/CtaA family protein [K02259; EC 1.17.99.9]
  N8J89_40970: cytochrome ubiquinol oxidase subunit I [K00425; EC 7.1.1.7]
  cydB (N8J89_40965): cytochrome d ubiquinol oxidase subunit II [K00426; EC 7.1.1.7]
  atpA (N8J89_35190): F0F1 ATP synthase subunit alpha [K02111; EC 7.1.2.2, 7.2.2.1]
  atpD (N8J89_35180): F0F1 ATP synthase subunit beta [K02112; EC 7.1.2.2, 7.2.2.1]
  N8J89_35185: F0F1 ATP synthase subunit gamma [K02115]
  N8J89_35195: F0F1 ATP synthase subunit delta [K02113]
  N8J89_35170: F0F1 ATP synthase subunit epsilon [K02114]
  atpB (N8J89_35210): F0F1 ATP synthase subunit A [K02108]
  N8J89_35200: F0F1 ATP synthase subunit B [K02109]
  atpE (N8J89_35205): ATP synthase F0 subunit C [K02110]
  N8J89_01710: inorganic diphosphatase [K01507; EC 3.6.1.1]
  N8J89_34260: RNA degradosome polyphosphate kinase [K00937; EC 2.7.4.1]

This pathway is Oxidative phosphorylation - Crossiella sp. CA-258035.
KEGG pathway cros00190
Class: Metabolism > Energy metabolism

[Modules complete in this genome]
  NADH:quinone oxidoreductase, prokaryotes (M00144)
  Succinate dehydrogenase, prokaryotes (M00149)
  Cytochrome bc1 complex respiratory unit (M00151)
  Cytochrome c oxidase, prokaryotes (M00155)
  F-type ATPase, prokaryotes and chloroplasts (M00157)
